Angiotensin II receptor type 1 pathway
Mus musculus pathway, WikiPathways WP5036
This pathway was inferred from Homo sapiens pathway WP5036.gpml (WP5036_r139761) with a 100.0% conversion rate.
Classified as: smooth muscle cell; epithelial cell; fibroblast of lung; vascular associated smooth muscle cell; angiotensin II signaling pathway; signaling pathway

Angiotensin II binds its type-1 receptor (AGTR1) triggering distinct pathways in various cell types. Here the pathways in lung fibroblasts, lung vascular smooth muscle cells, and alveolar epithelium are detailed.

Interactions:
- Angiotensin II binds Agtr1a
- Agtr1a leads to Rras
- Rras leads to Raf1
- Raf1 is converted to Map2k6
- Angiotensin II leads to Ace2
- Ace2 leads to Ang 1-7
- Ang 1-7 leads to Mas1
- Agtr1a leads to JNK (inhibited by Mas1)
- Agtr1a leads to Protein kinase C family
- JNK leads to [Apoptosis]
- [Apoptosis] leads to Fibrosis
- Protein kinase C family leads to JNK (requires Rack1)
- Protein kinase C family leads to [Apoptosis]
- Mapk1 is converted to Mapk1 {P} (catalysed by Map2k6)
- Mapk1 {P} leads to Tgfb1
- Tgfb1 -- Tgfb1
- Tgfb1 binds Tgfbr1:Tgfbr2 complex
- Mapk1 leads to Mapk1 {P} (catalysed by Map2k6)
- Smad3 leads to (Smad4, Smad3 {P})
- (Smad4, Smad3 {P}) leads to Ccn2 (dashed line)
- (Smad4, Smad3 {P}) leads to (Jund, Hif1a)
- (Smad4, Smad3 {P}) leads to Sp1
- (Smad4, Smad3 {P}) leads to Il11 (dashed line)
- Ccn2 leads to (Col1a1, Col1a2) (dashed line)
- (Col1a1, Col1a2) -- (Col1a1, Col1a2)
- (Col1a1, Col1a2) stimulates F12
- (Jund, Hif1a) leads to Agt
- Agt -- Agt
- Agt leads to [RAS / NRAS]
- [RAS / NRAS] leads to Angiotensin II
- Agtr1a leads to Nox4
- Agtr1a leads to Pdgfd
- Agtr1a leads to (Col1a1, Col1a2)
- Raf1 leads to Map2k6
- Nox4 is converted to [ROS, NF-kappa-B and inflammatory mediators leading to cytokine storm]
- Sp1 leads to (Col1a1, Col1a2)
- Il11 -- Il11
- Il11 binds Gm13305 (Il11ra3)
- (Smad4, Smad3 {P}) leads to Nox4
- (Smad4, Smad3 {P}) leads to Contraction prostaglandins, VEGF, basic-FGF, PDGF-s (dashed line)
- (Smad4, Smad3 {P}) leads to Col1a1
- Nox4 leads to [ROS, NF-kappa-B and inflammatory mediators leading to cytokine storm]
- Col1a1 -- Col1a1
- Ptpn11 leads to Col1a1
- Ptpn11 leads to Acta2
- Phosphorylated inhibits Inhibits

Also drawn, without a connecting line: Fibrosis

Genes and proteins (28): Tgfbr1, Nox4, Map2k6, Mapk1, Mas1, Tgfbr2, Rack1, Ace2, Rras, Raf1, Agt, Smad4, Pdgfd, Il11ra3, Acta2, Sp1, Agtr1a, Smad3, Jund, Il11, Ccn2, F12, Hif1a, Tgfb1, Il6st, Ptpn11, Col1a1, Col1a2

Metabolites: Ang 1-7 (CHEBI:55438), Angiotensin II (CHEBI:58506)

Linked pathways: Interleukin-11 signaling pathway; Apoptosis; Cell cycle; Complement and coagulation cascades; RAS / NRAS; ROS, NF-kappa-B and inflammatory mediators leading to cytokine storm
Diagram labels: Pro-oxidant; Myofibroblast transition; Alveolar epithelial cell; Legend; Gene; Metabolite; Lung vascular smooth muscle cell; Pathway; Lung fibroblast; Complex; Intrinsic coagulation pathway
Literature for components:
- F12: PMID 19372258
References:
- Ford CM et al. (1999) Angiotensin II stimulates collagen synthesis in human vascular smooth muscle cells. Involvement of the AT(1) receptor, transforming growth factor-beta, and tyrosine phosphorylation. Arterioscler Thromb Vasc Biol. PMID 10446062
- Ng B et al. (2020) Interleukin-11 signaling underlies fibrosis, parenchymal dysfunction, and chronic inflammation of the airway. Exp Mol Med. PMID 33262481
- van der Meijden PE et al. (2009) Dual role of collagen in factor XII-dependent thrombus formation. Blood. PMID 19372258
- Chappell MC (2007) Emerging evidence for a functional angiotensin-converting enzyme 2-angiotensin-(1-7)-MAS receptor axis: more than regulation of blood pressure? Hypertension. PMID 17785634
- Zhang K et al. (1996) Cytokines and pulmonary fibrosis. Biol Signals. PMID 8891199
- Uhal BD et al. (2012) Angiotensin signalling in pulmonary fibrosis. Int J Biochem Cell Biol. PMID 22155301
- López-Bergami P et al. (2005) RACK1 mediates activation of JNK by protein kinase C [corrected]. Mol Cell. PMID 16061178